Upstream protein: Foxo1
Organism: Mus musculus (translated from human by orthology)
Modification: phosphorylation
Evidence: text mining, prediction, high-throughput screens or automatic expansion of pathway diagrams; not curated as such by hand; the effect may be indirect
Protein name: Forkhead box protein O1

Proteins and sites reported downstream:
- Foxo1: Ser253 [REACH; PMID 30201683]
- Irs1: Ser302 [REACH; PMID 17077083, 19482711]
- Pgr: Ser294 [REACH; PMID 32209723]